alpha-Linolenic acid metabolism - Klebsiella huaxiensis
KEGG pathway klw00592
Organism: Klebsiella huaxiensis (Prokaryotes > Bacteria > Enterobacteria > Klebsiella)
Genes are placed on KEGG's reference pathway by orthology. The organism may not use every step.
Class: Metabolism > Lipid metabolism

[Reactions]
* 3-Oxo-OPC8-CoA => OPC6-CoA. OPC6-CoA + Acetyl-CoA <=> CoA + 3-Oxo-OPC8-CoA (R07891, EC 2.3.1.16). Catalysed by acetyl-CoA acyltransferase: fadI (DA718_08130), fadA (DA718_28000).
* 3-Oxo-OPC6-CoA => OPC4-CoA. OPC4-CoA + Acetyl-CoA <=> CoA + 3-Oxo-OPC6-CoA (R07895, EC 2.3.1.16). Catalysed by acetyl-CoA acyltransferase: fadI, fadA.
* 3-Oxo-OPC4-CoA => (+)-7-Isojasmonic acid CoA. (+)-7-Isojasmonic acid CoA + Acetyl-CoA <=> CoA + 3-Oxo-OPC4-CoA (R07899, EC 2.3.1.16). Catalysed by acetyl-CoA acyltransferase: fadI, fadA.

[Other genes on the map]
* DA718_28265: phospholipase
